# SGCB
Organism: Homo sapiens

Predicted complexes listed under this subunit:
- MANF, SGCB, TCTN3 [hu.MAP3]
- SGCB, TSPAN17, TM2D3 [hu.MAP3]
- N4BP1, SP3, SGCB, NR2C2AP, SGCZ [hu.MAP2]
- TSPAN12, CHRNA4, SGCB, POFUT3, LMBR1L, PLD6, TMED6, SMO, FICD, TMEM117 [hu.MAP3]